# Glutathione metabolism - Pectobacterium aquaticum
KEGG pathway paqu00480
Organism: Pectobacterium aquaticum (Prokaryotes > Bacteria > Enterobacteria > Pectobacterium)
The steps and any description are KEGG's general ones. This genome's genes are matched to them by orthology.
Class: Metabolism > Metabolism of other amino acids

Glutathione biosynthesis, glutamate => glutathione (module M00118, complete in this genome):
Step 1: L-Glutamate => gamma-L-Glutamyl-L-cysteine. ATP + L-Glutamate + L-Cysteine <=> ADP + Orthophosphate + gamma-L-Glutamyl-L-cysteine (R00894, EC 6.3.2.2). Catalysed by glutamate---cysteine ligase: gshA (DMB82_0005425).
Step 2: gamma-L-Glutamyl-L-cysteine => Glutathione. ATP + gamma-L-Glutamyl-L-cysteine + Glycine <=> ADP + Orthophosphate + Glutathione (R00497, EC 6.3.2.3). Catalysed by glutathione synthase: gshB (DMB82_0017735).

Further reactions:
- 5-Oxoproline => L-Glutamate. ATP + 5-Oxoproline + 2 H2O <=> ADP + Orthophosphate + L-Glutamate (R00251, EC 3.5.2.9). Catalysed by 5-oxoprolinase (ATP-hydrolysing) subunit A: pxpA (DMB82_0014290); 5-oxoprolinase (ATP-hydrolysing) subunit B: pxpB (DMB82_0014300); 5-oxoprolinase (ATP-hydrolysing) subunit C: DMB82_0014295.
- NADPH + Glutathione disulfide => NADP+ + Glutathione. 2 Glutathione + NADP+ <=> Glutathione disulfide + NADPH + H+ (R00115, EC 1.8.1.7). Catalysed by glutathione reductase (NADPH): gorA (DMB82_0020080).
- Glutathione => Glutathione disulfide. Hydrogen peroxide + 2 Glutathione <=> Glutathione disulfide + 2 H2O (R00274, EC 1.11.1.9). Catalysed by glutathione peroxidase: DMB82_0011955.
- Glutathione => Cys-Gly + L-Glutamate. Glutathione + H2O <=> Cys-Gly + L-Glutamate (R00494, EC 3.4.19.13). Catalysed by gamma-glutamyltranspeptidase / glutathione hydrolase: ggt (DMB82_0000315).
- Cys-Gly => Glycine + L-Cysteine. Cys-Gly + H2O <=> L-Cysteine + Glycine (R00899, EC 3.4.11.1, 3.4.11.2, 3.4.11.23, 3.4.13.-). Catalysed by leucyl aminopeptidase: pepA (DMB82_0001905); aminopeptidase N: pepN (DMB82_0009205); dipeptidase D: pepD (DMB82_0004945); PepB aminopeptidase: pepB (DMB82_0006160).
- Glutathione + L-Amino acid => (5-L-Glutamyl)-L-amino acid + Cys-Gly. Glutathione + L-Amino acid <=> Cys-Gly + (5-L-Glutamyl)-L-amino acid (R01262, EC 2.3.2.2). Catalysed by gamma-glutamyltranspeptidase / glutathione hydrolase: ggt.
- RX + Glutathione => R-S-Glutathione. RX + Glutathione <=> Halide + R-S-Glutathione (R03522, EC 2.5.1.18). Catalysed by glutathione S-transferase: DMB82_0008615, DMB82_0008680, gstA (DMB82_0009745), DMB82_0012605, DMB82_0015445.
- R-S-Glutathione => R-S-Cysteinylglycine + L-Glutamate. R-S-Glutathione + H2O <=> R-S-Cysteinylglycine + L-Glutamate (R03916, EC 2.3.2.2). Catalysed by gamma-glutamyltranspeptidase / glutathione hydrolase: ggt.
- R-S-Cysteinylglycine => S-Substituted L-cysteine + Glycine. R-S-Cysteinylglycine + H2O <=> S-Substituted L-cysteine + Glycine (R04951, EC 3.4.11.1, 3.4.11.2, 3.4.11.23, 3.4.13.-). Catalysed by leucyl aminopeptidase: pepA; aminopeptidase N: pepN; dipeptidase D: pepD; PepB aminopeptidase: pepB.
- Glutathione <=> Cys-Gly + 5-Oxoproline (R11861, EC 4.3.2.7). Catalysed by glutathione-specific gamma-glutamylcyclotransferase: DMB82_0010045.
- NADP+ => NADPH. Isocitrate + NADP+ <=> 2-Oxoglutarate + CO2 + NADPH + H+ (R00267, EC 1.1.1.42). Catalysed by isocitrate dehydrogenase: icd (DMB82_0011635).
- NADP+ => NADPH. 6-Phospho-D-gluconate + NADP+ <=> D-Ribulose 5-phosphate + CO2 + NADPH + H+ (R01528, EC 1.1.1.44). Catalysed by 6-phosphogluconate dehydrogenase: gndA (DMB82_0013740).
- NADP+ => NADPH. beta-D-Glucose 6-phosphate + NADP+ <=> D-Glucono-1,5-lactone 6-phosphate + NADPH + H+ (R02736, EC 1.1.1.363, 1.1.1.49). Catalysed by glucose-6-phosphate 1-dehydrogenase: zwf (DMB82_0011780).
- L-Ornithine => Putrescine. L-Ornithine <=> Putrescine + CO2 (R00670, EC 4.1.1.17). Catalysed by ornithine decarboxylase: DMB82_0016025.
- Putrescine => Spermidine. S-Adenosylmethioninamine + Putrescine <=> 5'-Methylthioadenosine + Spermidine (R01920, EC 2.5.1.16). Catalysed by spermidine synthase: speE (DMB82_0005630).
- Cadaverine => Aminopropylcadaverine. S-Adenosylmethioninamine + Cadaverine <=> 5'-Methylthioadenosine + Aminopropylcadaverine (R08359, EC 2.5.1.16). Catalysed by spermidine synthase: speE.

Modules complete in this genome:
- Glutathione biosynthesis, glutamate => glutathione (M00118)
